Organism: Mannheimia varigena USDA-ARS-USMARC-1296. Proteins placed by automatic annotation (unreviewed entries).

Sub-pathway: 3-deoxy-D-manno-octulosonate from D-ribulose 5-phosphate
Step 2 of 3: 3-deoxy-8-phosphooctulonate synthase (EC 2.5.1.55). Genes: kdsA (X808_16380, W0QFX1)
  D-arabinose 5-phosphate + phosphoenolpyruvate + H2O = 3-deoxy-alpha-D-manno-2-octulosonate-8-phosphate + phosphate [RHEA:14053]

Pathway: 3-deoxy-D-manno-octulosonate biosynthesis (carbohydrate biosynthesis) in Mannheimia varigena USDA-ARS-USMARC-1296.
